Biosynthesis of various plant secondary metabolites - Candidatus Accumulibacter phosphatis
KEGG pathway app00999
Organism: Candidatus Accumulibacter phosphatis (Prokaryotes > Bacteria > Betaproteobacteria > Accumulibacter)
The steps and any description are KEGG's general ones. This genome's genes are matched to them by orthology.
Class: Metabolism > Biosynthesis of other secondary metabolites

Reactions
- L-Methionine => S-Adenosyl-L-methionine. Orthophosphate + Diphosphate + S-Adenosyl-L-methionine <=> ATP + L-Methionine + H2O (R00177, EC 2.5.1.6). Catalysed by S-adenosylmethionine synthetase: CAP2UW1_4197.
- 3-Dehydroshikimate => 3,5-Dehydroshikimate. 3-Dehydroshikimate + NADP+ <=> 3,5-Dehydroshikimate + NADPH + H+ (R12885, EC 1.1.1.25). Catalysed by shikimate dehydrogenase: CAP2UW1_0285.

Compounds on the reference map, across all species
S-Adenosyl-L-methionine; Acetyl-CoA; Oxaloacetate; L-Aspartate; L-Methionine; Phosphoenolpyruvate; L-Tryptophan; L-Phenylalanine; L-Tyrosine; Malonyl-CoA; Anthranilate; Agmatine; p-Coumaroyl-CoA; Chorismate; Prephenate; Caffeoyl-CoA; Geranylgeranyl diphosphate; Feruloyl-CoA; trans-Cinnamate; trans,trans-Farnesyl diphosphate; Indole; Shikimate; Coniferyl alcohol; Squalene; Bergaptol; Xanthotoxol; (S)-2,3-Epoxysqualene; 1-O-Galloyl-beta-D-glucose; 3-(2-Hydroxyphenyl)propanoate; Gallate; Scopolin; Bergapten; Scopoletin; trans-2-Hydroxycinnamate; Xanthotoxin; Isopimpinellin; Dihydrocoumarin; 3-Dehydroshikimate; 5-Hydroxyxanthotoxin; Indoleglycerol phosphate; p-Coumaroylagmatine; Pentagalloylglucose; DIMBOA-glucoside; trans-beta-D-Glucosyl-2-hydroxycinnamate; Nicotianamine; (+)-Pinoresinol; cis-2-Hydroxycinnamate; cis-beta-D-Glucosyl-2-hydroxycinnamate; Coumarin; Zeaxanthin; Dronabinol; Cannabidiol; Gramine; Hordatine A; Hordatine B; Crocetin; Crocin; beta-Amyrin; Echinocystic acid; Ginsenoside Rg1; Quillaic acid; Angelicin; Esculetin; Fraxetin; Marmesin; Psoralen; Scoparone; Umbelliferone; Deoxypodophyllotoxin; Dihydroanhydropodorhizol; Lariciresinol; Matairesinol; Cannabidiolic acid; Podophyllotoxin; 3-Hydroxyindolin-2-one; Indolin-2-one; 2'-Deoxymugineic acid; 3''-Deamino-3''-oxonicotianamine; Mugineic acid; 3-Epihydroxymugineic acid; 3-Epihydroxy-2'-deoxymugineic acid; HBOA; DIBOA; DIBOA-glucoside; Picrocrocin; Safranal; Oleanolic acid; trans-Crocetin (beta-D-glucosyl) (beta-D-gentibiosyl) ester; TRIBOA-glucoside; Isoscopoletin; Osthenol; Demethylsuberosin; Secoisolariciresinol; Feruloylagmatine; (+)-Columbianetin; Crocetin dialdehyde; (3S)-3-Hydroxycyclocitral; Dammarenediol-II; beta-D-Glucosyl crocetin; Bis(beta-D-glucosyl) crocetin; beta-D-Gentiobiosyl crocetin; Cannabigerolate; 3,5,7-Trioxododecanoyl-CoA; 2,4-Dihydroxy-6-pentylbenzoate; (-)-Lariciresinol; (-)-Pinoresinol; (+)-Secoisolariciresinol; Ginsenoside Rb1; Protopanaxadiol; Protopanaxatriol; Ginsenoside Rd; Ginsenoside Rg3; Ginsenoside F2; Ginsenoside F1; beta-Citraurin; Bursehernin; (-)-5'-Demethylyatein; Pluviatolide; 6-Hydroxyferuloyl-CoA; 3-(Aminomethyl)indole; (1H-Indol-3-yl)-N-methylmethanamine; Delta9-Tetrahydrocannabinolate; Sideretin; 2,4-Dihydroxycinnamoyl-CoA; Ginsenoside C-K; (20S)-Ginsenoside Rh2; Ginsenoside Rh1; Bergamottin; Epoxybergamottin; 6',7'-Dihydroxybergamottin; 3,5-Dehydroshikimate; 5,8-Dihydroxypsoralen; 8-Hydroxybergapten; 6,7,8-Trihydroxycoumarin; Quillaic acid 3-O-beta-D-glucuronide; Quillaic acid 3-O-beta-D-galactosyl-1,2-beta-D-glucuronide; Quillaic acid 3-O-beta-D-xylosyl-1,3-(beta-D-galactosyl-1,2)-beta-D-glucuronide; Quillaic acid 3-O-alpha-L-rhamnosyl-1,3-(beta-D-galactosyl-1,2)-beta-D-glucuronide; Quillaic acid 3-O-beta-D-xylosyl-1,3-(beta-D-galactosyl-1,2)-beta-D-glucuronide-28-O-beta-D-fucoside; Quillaic acid 3-O-alpha-L-rhamnosyl-1,3-(beta-D-galactosyl-1,2)-beta-D-glucuronide-28-O-beta-D-fucoside; Quillaic acid 3-O-beta-D-xylosyl-1,3-(beta-D-galactosyl-1,2)-beta-D-glucuronide-28-O-alpha-L-rhamnosyl-1,2-beta-D-fucoside; Quillaic acid 3-O-alpha-L-rhamnosyl-1,3-(beta-D-galactosyl-1,2)-beta-D-glucuronide-28-O-alpha-L-rhamnosyl-1,2-beta-D-fucoside; Quillaic acid 3-O-beta-D-xylosyl-1,3-(beta-D-galactosyl-1,2)-beta-D-glucuronide-28-O-beta-D-xylosyl-1,4-alpha-L-rhamnosyl-1,2-beta-D-fucoside; Quillaic acid 3-O-alpha-L-rhamnosyl-1,3-(beta-D-galactosyl-1,2)-beta-D-glucuronide-28-O-beta-D-xylosyl-1,4-alpha-L-rhamnosyl-1,2-beta-D-fucoside; Quillaic acid 3-O-beta-D-xylosyl-1,3-(beta-D-galactosyl-1,2)-beta-D-glucuronide-28-O-beta-D-xylosyl-1,3-beta-D-xylosyl-1,4-alpha-L-rhamnosyl-1,2-beta-D-fucoside; Quillaic acid 3-O-alpha-L-rhamnosyl-1,3-(beta-D-galactosyl-1,2)-beta-D-glucuronide-28-O-beta-D-xylosyl-1,3-beta-D-xylosyl-1,4-alpha-L-rhamnosyl-1,2-beta-D-fucoside; Quillaic acid 3-O-beta-D-xylosyl-1,3-(beta-D-galactosyl-1,2)-beta-D-glucuronide-28-O-beta-D-apiosyl-1,3-beta-D-xylosyl-1,4-alpha-L-rhamnosyl-1,2-beta-D-fucoside; Quillaic acid 3-O-alpha-L-rhamnosyl-1,3-(beta-D-galactosyl-1,2)-beta-D-glucuronide-28-O-beta-D-apiosyl-1,3-beta-D-xylosyl-1,4-alpha-L-rhamnosyl-1,2-beta-D-fucoside; Quillaic acid 3-O-beta-D-xylosyl-1,3-(beta-D-galactosyl-1,2)-beta-D-glucuronide 28-O-beta-D-apiosyl-1,3-beta-D-xylosyl-1,4-(beta-D-glucosyl-1,3)-alpha-L-rhamnosyl-1,2-(alpha-L-rhamnosyl-1,3)-4-O-acetyl-beta-D-fucoside

Related pathways
- Glycolysis / Gluconeogenesis; Citrate cycle (TCA cycle); Cysteine and methionine metabolism; Phenylalanine, tyrosine and tryptophan biosynthesis; Terpenoid backbone biosynthesis
